A KEGG organism pathway
Organism: Sulfonitrofixus jiaomeiensis (Prokaryotes > Bacteria > Campylobacterota > Sulfonitrofixus)
Genes are placed on KEGG's reference pathway by orthology. The organism may not use every step.
Only part of this genome's gene assignments is listed here.

## Reaction sequence 1 (genes listed for only part of it)
1) IMP => N6-(1,2-Dicarboxyethyl)-AMP. Reaction R01135.
2) N6-(1,2-Dicarboxyethyl)-AMP => AMP. N6-(1,2-Dicarboxyethyl)-AMP <=> Fumarate + AMP (R01083, EC 4.3.2.2). Catalysed by adenylosuccinate lyase: purB (WCY20_14185).
3) AMP <=> ADP. Reaction R00127 or R00333.
4) ADP <=> ATP. ATP + NDP <=> ADP + Nucleoside triphosphate (R00331, EC 2.7.4.6). Catalysed by nucleoside-diphosphate kinase: ndk (WCY20_02740).

## Reaction sequence 2 (genes listed for only part of it)
1) 5-Phospho-alpha-D-ribose 1-diphosphate + L-Glutamine => 5-Phosphoribosylamine. 5-Phosphoribosylamine + Diphosphate + L-Glutamate <=> L-Glutamine + 5-Phospho-alpha-D-ribose 1-diphosphate + H2O (R01072, EC 2.4.2.14). Catalysed by amidophosphoribosyltransferase: purF (WCY20_01840).
2) 5-Phosphoribosylamine => 5'-Phosphoribosylglycinamide. ATP + 5-Phosphoribosylamine + Glycine <=> ADP + Orthophosphate + 5'-Phosphoribosylglycinamide (R04144, EC 6.3.4.13). Catalysed by phosphoribosylamine---glycine ligase: purD (WCY20_11165).
3) 5'-Phosphoribosylglycinamide => 5'-Phosphoribosyl-N-formylglycinamide. 10-Formyltetrahydrofolate + 5'-Phosphoribosylglycinamide <=> Tetrahydrofolate + 5'-Phosphoribosyl-N-formylglycinamide (R04325, EC 2.1.2.2). Catalysed by phosphoribosylglycinamide formyltransferase 1: purN (WCY20_00645).
4) 5'-Phosphoribosyl-N-formylglycinamide => 2-(Formamido)-N1-(5'-phosphoribosyl)acetamidine. ATP + 5'-Phosphoribosyl-N-formylglycinamide + L-Glutamine + H2O <=> ADP + Orthophosphate + 2-(Formamido)-N1-(5'-phosphoribosyl)acetamidine + L-Glutamate (R04463, EC 6.3.5.3). Catalysed by phosphoribosylformylglycinamidine synthase subunit PurS: purS (WCY20_04020); phosphoribosylformylglycinamidine synthase subunit PurQ / glutaminase: purQ (WCY20_04015); phosphoribosylformylglycinamidine synthase subunit PurL: purL (WCY20_10250).
5) 2-(Formamido)-N1-(5'-phosphoribosyl)acetamidine => Aminoimidazole ribotide. ATP + 2-(Formamido)-N1-(5'-phosphoribosyl)acetamidine <=> ADP + Orthophosphate + Aminoimidazole ribotide (R04208, EC 6.3.3.1). Catalysed by phosphoribosylformylglycinamidine cyclo-ligase: purM (WCY20_00780).
6) Aminoimidazole ribotide => 5-Carboxyamino-1-(5-phospho-D-ribosyl)imidazole. Reaction R07404.
7) 5-Carboxyamino-1-(5-phospho-D-ribosyl)imidazole <=> 1-(5-Phospho-D-ribosyl)-5-amino-4-imidazolecarboxylate. Reaction R07405.
8) 1-(5-Phospho-D-ribosyl)-5-amino-4-imidazolecarboxylate <=> 1-(5'-Phosphoribosyl)-5-amino-4-(N-succinocarboxamide)-imidazole. ATP + 1-(5-Phospho-D-ribosyl)-5-amino-4-imidazolecarboxylate + L-Aspartate <=> ADP + Orthophosphate + 1-(5'-Phosphoribosyl)-5-amino-4-(N-succinocarboxamide)-imidazole (R04591, EC 6.3.2.6). Catalysed by phosphoribosylaminoimidazole-succinocarboxamide synthase: purC (WCY20_04025).
9) 1-(5'-Phosphoribosyl)-5-amino-4-(N-succinocarboxamide)-imidazole <=> 1-(5'-Phosphoribosyl)-5-amino-4-imidazolecarboxamide. 1-(5'-Phosphoribosyl)-5-amino-4-(N-succinocarboxamide)-imidazole <=> Fumarate + 1-(5'-Phosphoribosyl)-5-amino-4-imidazolecarboxamide (R04559, EC 4.3.2.2). Catalysed by adenylosuccinate lyase: purB.
10) 1-(5'-Phosphoribosyl)-5-amino-4-imidazolecarboxamide => 1-(5'-Phosphoribosyl)-5-formamido-4-imidazolecarboxamide. 10-Formyltetrahydrofolate + 1-(5'-Phosphoribosyl)-5-amino-4-imidazolecarboxamide <=> Tetrahydrofolate + 1-(5'-Phosphoribosyl)-5-formamido-4-imidazolecarboxamide (R04560, EC 2.1.2.3). Catalysed by phosphoribosylaminoimidazolecarboxamide formyltransferase / IMP cyclohydrolase: purH (WCY20_10145).
11) 1-(5'-Phosphoribosyl)-5-formamido-4-imidazolecarboxamide <=> IMP. IMP + H2O <=> 1-(5'-Phosphoribosyl)-5-formamido-4-imidazolecarboxamide (R01127, EC 3.5.4.10). Catalysed by phosphoribosylaminoimidazolecarboxamide formyltransferase / IMP cyclohydrolase: purH.

## Reaction sequence 3 (genes listed for only part of it)
1) IMP => Xanthosine 5'-phosphate. Reaction R01130.
2) Xanthosine 5'-phosphate => GMP. ATP + Xanthosine 5'-phosphate + Ammonia <=> AMP + Diphosphate + GMP (R01230, EC 6.3.5.2). Catalysed by GMP synthase (glutamine-hydrolysing): guaA (WCY20_11175). Alternatively: ATP + Xanthosine 5'-phosphate + L-Glutamine + H2O <=> AMP + Diphosphate + GMP + L-Glutamate (R01231, EC 6.3.5.2). Catalysed by GMP synthase (glutamine-hydrolysing): guaA.
3) GMP <=> GDP. ATP + GMP <=> ADP + GDP (R00332, EC 2.7.4.8). Catalysed by guanylate kinase: gmk (WCY20_02010).
4) GDP <=> GTP. ATP + GDP <=> ADP + GTP (R00330, EC 2.7.4.6). Catalysed by nucleoside-diphosphate kinase: ndk.

## Further reactions
  IMP => Inosine. IMP + H2O <=> Inosine + Orthophosphate (R01126, EC 3.1.3.5). Catalysed by 5'/3'-nucleotidase: surE (WCY20_03180).
  AMP => Adenosine. AMP + H2O <=> Adenosine + Orthophosphate (R00183, EC 3.1.3.5). Catalysed by 5'/3'-nucleotidase: surE.
  GMP => Guanosine. GMP + H2O <=> Guanosine + Orthophosphate (R01227, EC 3.1.3.5). Catalysed by 5'/3'-nucleotidase: surE.
  Adenine => Hypoxanthine. Adenine + H2O <=> Hypoxanthine + Ammonia (R01244, EC 3.5.4.2). Catalysed by adenine deaminase: ade (WCY20_00270).
  dADP <=> dATP. ATP + dADP <=> ADP + dATP (R01137, EC 2.7.4.6). Catalysed by nucleoside-diphosphate kinase: ndk.
  dAMP <=> Deoxyadenosine. dAMP + H2O <=> Deoxyadenosine + Orthophosphate (R02088, EC 3.1.3.5). Catalysed by 5'/3'-nucleotidase: surE.
  Xanthosine 5'-phosphate => Xanthosine. Xanthosine 5'-phosphate + H2O <=> Xanthosine + Orthophosphate (R02719, EC 3.1.3.5). Catalysed by 5'/3'-nucleotidase: surE.
  dGDP <=> dGTP. ATP + dGDP <=> ADP + dGTP (R01857, EC 2.7.4.6). Catalysed by nucleoside-diphosphate kinase: ndk.
  dGTP => dGMP. dGTP + H2O <=> dGMP + Diphosphate (R01855, EC 3.6.1.-). Catalysed by XTP/dITP diphosphohydrolase: rdgB (WCY20_01180).
  dGMP <=> Deoxyguanosine. dGMP + H2O <=> Deoxyguanosine + Orthophosphate (R01968, EC 3.1.3.5). Catalysed by 5'/3'-nucleotidase: surE.
  dGMP <=> dGDP. ATP + dGMP <=> ADP + dGDP (R02090, EC 2.7.4.8). Catalysed by guanylate kinase: gmk.
  N6-Succino-2-amino-2'-deoxyadenylate => dZMP. N6-Succino-2-amino-2'-deoxyadenylate <=> dZMP + Fumarate (R12851, EC 4.3.2.2). Catalysed by adenylosuccinate lyase: purB.
  dZMP => dZDP. dZMP + ATP <=> dZDP + ADP (R12852, EC 2.7.4.8). Catalysed by guanylate kinase: gmk.
  dZDP => dZTP. dZDP + ATP <=> dZTP + ADP (R12853, EC 2.7.4.6). Catalysed by nucleoside-diphosphate kinase: ndk.
  IDP <=> ITP. ATP + IDP <=> ADP + ITP (R00722, EC 2.7.4.6). Catalysed by nucleoside-diphosphate kinase: ndk.
  ITP => IMP. ITP + H2O <=> IMP + Diphosphate (R00720, EC 3.6.1.66). Catalysed by XTP/dITP diphosphohydrolase: rdgB.
  ADP-ribose => D-Ribose 5-phosphate. ADP-ribose + H2O <=> AMP + D-Ribose 5-phosphate (R01054, EC 3.6.1.13, 3.6.1.-). Catalysed by ADP-ribose diphosphatase: WCY20_06965.
  alpha-D-Ribose 1-phosphate <=> D-Ribose 5-phosphate (R01057, EC 5.4.2.2). Catalysed by phosphoglucomutase: pgm (WCY20_00335).
  XTP => Xanthosine 5'-phosphate. XTP + H2O <=> Xanthosine 5'-phosphate + Diphosphate (R02720, EC 3.6.1.66). Catalysed by XTP/dITP diphosphohydrolase: rdgB.
  dIDP <=> dITP. ATP + dIDP <=> ADP + dITP (R03530, EC 2.7.4.6). Catalysed by nucleoside-diphosphate kinase: ndk.
  dITP => 2'-Deoxyinosine 5'-phosphate. dITP + H2O <=> 2'-Deoxyinosine 5'-phosphate + Diphosphate (R03531, EC 3.6.1.66). Catalysed by XTP/dITP diphosphohydrolase: rdgB.
  3'-AMP => Adenosine. 3'-AMP + H2O <=> Adenosine + Orthophosphate (R01562, EC 3.1.3.6). Catalysed by 5'/3'-nucleotidase: surE.
  Guanosine 3'-phosphate => Guanosine. Guanosine 3'-phosphate + H2O <=> Guanosine + Orthophosphate (R02148, EC 3.1.3.6). Catalysed by 5'/3'-nucleotidase: surE.

This pathway is Purine metabolism - Sulfonitrofixus jiaomeiensis.
KEGG pathway sji00230
Class: Metabolism > Nucleotide metabolism

## Modules complete in this genome
  Adenine ribonucleotide biosynthesis, IMP => ADP,ATP (M00049)
